TCA cycle, glyoxylate bypass in Thermomonospora curvata DSM 43183

Genome GCF_000024385.1 (Actinomycetota); 2 of 2 orthologous groups present.

- AceA, Isocitrate lyase (COG2224; EC 4.1.3.1): TCUR_RS12315 (WP_012852835.1, 429 aa)
  D-threo-isocitrate = glyoxylate + succinate
- AceB, Malate synthase (COG2225; EC 2.3.3.9): TCUR_RS14665 (WP_012853300.1, 405 aa), TCUR_RS16120 (WP_012853593.1, 535 aa)
  glyoxylate + acetyl-CoA + H2O = (S)-malate + CoA + H(+)
